Type V secretion system in Dialister massiliensis Marseille-P5638

Genome GCF_900343095.1 (Negativicutes); 2 of 4 orthologous groups present.

- TamB, Autotransporter translocation and assembly protein TamB (COG2911): DHT67_RS01005 (WP_108849691.1, 1461 aa), DHT67_RS06310 (WP_022382184.1, 477 aa)
- EstA, Secreted esterase EstA, contains T5SS autotransporter beta-barrel domain (COG5571): DHT67_RS05920 (WP_157952053.1, 1109 aa)
Not found in this genome: FhaC (COG2831), Hia (COG5295)
